Pentose phosphate pathway in Chryseobacterium bernardetii

Class: Carbohydrate degradation. Proteins placed by automatic annotation (unreviewed entries).

Sub-pathway: D-glyceraldehyde 3-phosphate and beta-D-fructose 6-phosphate from D-ribose 5-phosphate and D-xylulose 5-phosphate (non-oxidative stage)
Step 2 of 3: transaldolase (EC 2.2.1.2). Genes: fsa (EG339_19595, A0A3G6TKN5)
  D-sedoheptulose 7-phosphate + D-glyceraldehyde 3-phosphate = D-erythrose 4-phosphate + beta-D-fructose 6-phosphate [RHEA:17053]

Sub-pathway: D-ribulose 5-phosphate from D-glucose 6-phosphate (oxidative stage)
Step 1 of 3: glucose-6-phosphate dehydrogenase (NADP(+)) (EC 1.1.1.49); glucose-6-phosphate dehydrogenase [NAD(P)(+)] (EC 1.1.1.363). Genes: zwf (EG339_11275, A0A3G6TEG2)
  D-glucose 6-phosphate + NADP(+) = 6-phospho-D-glucono-1,5-lactone + NADPH + H(+) [RHEA:15841]
Step 2 of 3: 6-phosphogluconolactonase (EC 3.1.1.31). Genes: pgl (EG339_11280, A0A3G6T7F2)
  6-phospho-D-glucono-1,5-lactone + H2O = 6-phospho-D-gluconate + H(+) [RHEA:12556]
Step 3 of 3: phosphogluconate dehydrogenase (NADP(+)-dependent, decarboxylating) (EC 1.1.1.44). Genes: gndA (EG339_11270, A0A3G6TB43)
  6-phospho-D-gluconate + NADP(+) = D-ribulose 5-phosphate + CO2 + NADPH [RHEA:10116]
